One subsystem of AGORA2 Syntrophus gentianae DSM 8423, a genome-scale metabolic model of Syntrophus gentianae DSM 8423, version 2.01: 32 reactions and 18 genes.

reaction | equation | compartment | EC | gene rule | PMID
glucosamine-1-phosphate N-acetyltransferase | Acetyl-CoA + D-Glucosamine 1-phosphate → N-Acetyl-D-glucosamine 1-phosphate + CoA + H+ | cytosol | 2.3.1.157 | (BMY10_RS15640 or BMY10_RS05685) and (BMY10_RS05685 or BMY10_RS15640) | -
Hexadecanoyl(palmitoyl)-glycerol-3-phosphate O-acyltransferase | Glycerol 3-phosphate + fa6coa,Iso-C16:0 CoA Isohexadecanoyl-CoA ⇌ 1-hexadecanoyl-sn-glycerol 3-phosphate + CoA | cytosol | - | BMY10_RS10660 and unknown gene | -
phosphoglucosamine mutase | D-Glucosamine 1-phosphate ⇌ D-Glucosamine 6-phosphate | cytosol | 5.4.2.10 | BMY10_RS05690 or BMY10_RS07005 | -
Stearoyl-glycerol-3-phosphate O-acyltransferase | Glycerol 3-phosphate + Stearoyl-CoA (n-C18:0CoA) → 1-octadecanoyl-sn-glycerol 3-phosphate + CoA | cytosol | - | unknown gene and BMY10_RS10660 | -
Tetradecanoyl-CoA(myristoyl)-glycerol-3-phosphate O-acyltransferase | Glycerol 3-phosphate + Tetradecanoyl-CoA (n-C14:0CoA) ⇌ 1-tetradecanoyl-sn-glycerol 3-phosphate + CoA | cytosol | - | BMY10_RS10660 and unknown gene | -
dTDP-4-amino-4,6-dideoxy-D-glucose transaminase | dTDP-4-dehydro-6-deoxy-alpha-D-glucose(2-) + L-glutamate → 2-Oxoglutarate + dTDP-4-amino-4,6-dideoxy-D-galactose | cytosol | 2.6.1.59 | BMY10_RS03430 | -
DTDP-4-Dehydrorhamnose 3, 5-Epimerase | dTDP-4-dehydro-6-deoxy-alpha-D-glucose(2-) → dTDP-4-dehydro-6-deoxy-L-mannose(2-) | cytosol | 5.1.3.13 | - | -
myristoyl-lipoteichoic acid synthesis (n=24), linked, N-acetylglucosamine substituted | Myristoyllipoteichoic acid (n=24), linked, unsubstituted + 24 UDP-N-acetyl-alpha-D-glucosamine(2-) ⇌ 24 H+ + Myristoyllipoteichoic acid (n=24), linked, N-acetyl-D-glucosamine + 24 UDP | cytosol | 2.7.8.- | BMY10_RS07250 | -
palmitoyl-lipoteichoic acid synthesis (n=24), linked, N-acetylglucosamine substituted | Palmitoyllipoteichoic acid (n=24), linked, unsubstituted + 24 UDP-N-acetyl-alpha-D-glucosamine(2-) ⇌ 24 H+ + Palmitoyllipoteichoic acid (n=24), linked, N-acetyl-D-glucosamine + 24 UDP | cytosol | 2.7.8.- | BMY10_RS07250 | -
stearoyl-lipoteichoic acid synthesis (n=24), linked, N-acetylglucosamine substituted | Stearoyllipoteichoic acid (n=24), linked, unsubstituted + 24 UDP-N-acetyl-alpha-D-glucosamine(2-) ⇌ 24 H+ + Stearoyllipoteichoic acid (n=24), linked, N-acetyl-D-glucosamine + 24 UDP | cytosol | 2.7.8.- | BMY10_RS07250 | -
anteisopentadecanoyl-lipoteichoic acid synthesis (n=24), linked, N-acetylglucosamine substituted | Anteisopentadecanoyllipoteichoic acid (n=24), linked, unsubstituted + 24 UDP-N-acetyl-alpha-D-glucosamine(2-) ⇌ Anteisopentadecanoyllipoteichoic acid (n=24), linked, N-acetyl-D-glucosamine + 24 H+ + 24 UDP | cytosol | 2.7.8.- | BMY10_RS07250 | -
anteisoheptadecanoyl-lipoteichoic acid synthesis (n=24), linked, N-acetylglucosamine substituted | Anteisoheptadecanoyllipoteichoic acid (n=24), linked, unsubstituted + 24 UDP-N-acetyl-alpha-D-glucosamine(2-) ⇌ Anteisoheptadecanoyllipoteichoic acid (n=24), linked, N-acetyl-D-glucosamine + 24 H+ + 24 UDP | cytosol | 2.7.8.- | BMY10_RS07250 | -
isotetradecanoyl-lipoteichoic acid synthesis (n=24), linked, N-acetylglucosamine substituted | Isotetradecanoyllipoteichoic acid (n=24), linked, unsubstituted + 24 UDP-N-acetyl-alpha-D-glucosamine(2-) ⇌ 24 H+ + Isotetradecanoyllipoteichoic acid (n=24), linked, N-acetyl-D-glucosamine + 24 UDP | cytosol | 2.7.8.- | BMY10_RS07250 | -
isopentadecanoyl-lipoteichoic acid synthesis (n=24), linked, N-acetylglucosamine substituted | Isopentadecanoyllipoteichoic acid (n=24), linked, unsubstituted + 24 UDP-N-acetyl-alpha-D-glucosamine(2-) ⇌ 24 H+ + Isopentadecanoyllipoteichoic acid (n=24), linked, N-acetyl-D-glucosamine + 24 UDP | cytosol | 2.7.8.- | BMY10_RS07250 | -
isohexadecanoyl-lipoteichoic acid synthesis (n=24), linked, N-acetylglucosamine substituted | Isohexadecanoyllipoteichoic acid (n=24), linked, unsubstituted + 24 UDP-N-acetyl-alpha-D-glucosamine(2-) ⇌ 24 H+ + Isohexadecanoyllipoteichoic acid (n=24), linked, N-acetyl-D-glucosamine + 24 UDP | cytosol | 2.7.8.- | BMY10_RS07250 | -
isoheptadecanoyl-lipoteichoic acid synthesis (n=24), linked, N-acetylglucosamine substituted | Isoheptadecanoyllipoteichoic acid (n=24), linked, unsubstituted + 24 UDP-N-acetyl-alpha-D-glucosamine(2-) ⇌ 24 H+ + Isoheptadecanoyllipoteichoic acid (n=24), linked, N-acetyl-D-glucosamine + 24 UDP | cytosol | 2.7.8.- | BMY10_RS07250 | -
Teichoic acid D-alanine substituted export | Peptidoglycan polymer (n-1 subunits) + Prenol-45n teichoic acid-alanine substituted ⇌ glycerol teichoic acid (n=45), linked, D-ala substituted + Undecaprenyl phosphate | cytosol | - | BMY10_RS05055 and unknown gene | -
UDP-N-acetylglucosamine:undecaprenylphosphate N-acetylglucosamine -1-phosphate transferase | UDP-N-acetyl-alpha-D-glucosamine(2-) + Undecaprenyl phosphate → UMP + Undecaprenyl diphospho N-acetyl-glucosamine | cytosol | 2.7.8.33 | BMY10_RS07250 | -
phospho-N-acetylmuramoyl-pentapeptide-transferase (gamma-glutamate) | UDP-N-acetylmuramoyl-L-alanyl-gamma-D-glutamyl-L-lysyl-D-alanyl-D-alanine + Undecaprenyl phosphate → Undecaprenyl-diphospho-N-acetylmuramoyl-L-alanyl-gamma-D-glutamyl-L-lysyl-D-alanyl-D-alanine + UMP | cytosol | 2.7.8.13 | BMY10_RS07535 | -
UDP-N-acetylglucosamine-N-acetylmuramyl-(pentapeptide)pyrophosphoryl-undecaprenol N-acetylglucosamine transferase | Undecaprenyl-diphospho-N-acetylmuramoyl-L-alanyl-gamma-D-glutamyl-L-lysyl-D-alanyl-D-alanine + UDP-N-acetyl-alpha-D-glucosamine(2-) → H+ + Undecaprenyl-diphospho-N-acetylmuramoyl-(N-acetylglucosamine)-L-alanyl-gamma-D-glutamyl-L-lysyl-D-alanyl-D-alanine + UDP | cytosol | 2.4.1.227 | BMY10_RS07550 | -
phospho-N-acetylmuramoyl-pentapeptide-transferase (meso-2,6-diaminopimelate) | Undecaprenyl phosphate + UDP-N-acetylmuramoyl-L-alanyl-D-glutamyl-meso-2,6-diaminopimeloyl-D-alanyl-D-alanine → Undecaprenyl-diphospho-N-acetylmuramoyl-L-alanyl-D-glutamyl-meso-2,6-diaminopimeloyl-D-alanyl-D-alanine + UMP | cytosol | 2.7.8.13 | BMY10_RS07535 | -
UDP-N-acetylglucosamine-N-acetylmuramyl-(pentapeptide)pyrophosphoryl-undecaprenol N-acetylglucosamine transferase | UDP-N-acetyl-alpha-D-glucosamine(2-) + Undecaprenyl-diphospho-N-acetylmuramoyl-L-alanyl-D-glutamyl-meso-2,6-diaminopimeloyl-D-alanyl-D-alanine → H+ + Undecaprenyl-diphospho-N-acetylmuramoyl-(N-acetylglucosamine)-L-ala-D-glu-meso-2,6-diaminopimeloyl-D-ala-D-ala + UDP | cytosol | 2.4.1.227 | BMY10_RS07550 | -
Peptidoglycan subunit synthesis | Peptidoglycan polymer (n-1 subunits) + H+ + Undecaprenyl-diphospho-N-acetylmuramoyl-(N-acetylglucosamine)-L-ala-D-glu-meso-2,6-diaminopimeloyl-D-ala-D-ala → Peptidoglycan polymer (n subunits) + CO2 + Undecaprenyl diphosphate | cytosol | - | BMY10_RS00485 or BMY10_RS09890 | -
undecaprenyl-diphosphatase | H2O + Undecaprenyl diphosphate → H+ + phosphate + Undecaprenyl phosphate | cytosol | 3.6.1.27 | BMY10_RS14175 | -
Teichoic acid glucose substituted export | Peptidoglycan polymer (n-1 subunits) + Prenol-45n teichoic acid-glucose substituted ⇌ glycerol teichoic acid (n=45), linked, glucose substituted + Undecaprenyl phosphate | cytosol | - | BMY10_RS05055 and unknown gene | -
Teichoic acid unsubstituted export | Peptidoglycan polymer (n-1 subunits) + Prenol-45n teichoic acid ⇌ glycerol teichoic acid (n=45), linked, unsubstituted + Undecaprenyl phosphate | cytosol | - | BMY10_RS05055 and unknown gene | -
UDP-N-acetylenolpyruvoylglucosamine reductase | H+ + NADPH + UDP-N-acetyl-3-O-(1-carboxyvinyl)-D-glucosamine → NADP+ + UDP-N-acetylmuramate | cytosol | 1.1.1.158 | BMY10_RS07560 | -
UDP-N-acetylmuramoyl-L-alanine synthetase | L-alanine + ATP + UDP-N-acetylmuramate → ADP + H+ + phosphate + UDP-N-acetylmuramoyl-L-alanine | cytosol | 6.3.2.8 | BMY10_RS07555 | -
UDP-N-acetylmuramoyl-L-alanyl-D-glutamate synthetase | ATP + D-Glutamate + UDP-N-acetylmuramoyl-L-alanine → ADP + H+ + phosphate + UDP-N-acetylmuramoyl-L-alanyl-D-glutamate | cytosol | 6.3.2.9 | BMY10_RS07540 | -
UDP-N-acetylmuramoyl-L-alanyl-D-glutamyl-meso-2,6-diaminopimelate synthetase | meso-2,6-Diaminoheptanedioate + ATP + UDP-N-acetylmuramoyl-L-alanyl-D-glutamate → ADP + H+ + phosphate + UDP-N-acetylmuramoyl-L-alanyl-D-gamma-glutamyl-meso-2,6-diaminopimelate | cytosol | 6.3.2.13 | BMY10_RS07525 | -
UDP-N-acetylmuramoyl-L-alanyl-D-glutamyl-meso-2,6-diaminopimeloyl-D-alanyl-D-alanine synthetase | D-Alanyl-D-alanine + ATP + UDP-N-acetylmuramoyl-L-alanyl-D-gamma-glutamyl-meso-2,6-diaminopimelate → ADP + H+ + phosphate + UDP-N-acetylmuramoyl-L-alanyl-D-glutamyl-meso-2,6-diaminopimeloyl-D-alanyl-D-alanine | cytosol | 6.3.2.15 | - | -
Undecaprenyl diphosphate synthase | Farnesyl diphosphate + 8 Isopentenyl diphosphate → 8 Diphosphate + Undecaprenyl diphosphate | cytosol | 2.5.1.31 | BMY10_RS13515 | -

Genes: BMY10_RS07250, BMY10_RS15640, BMY10_RS05685, BMY10_RS10660, BMY10_RS07535, BMY10_RS00485, BMY10_RS09890, BMY10_RS05690, BMY10_RS07005, BMY10_RS03430, BMY10_RS05055, BMY10_RS07525, BMY10_RS07550, BMY10_RS07540, BMY10_RS07555, BMY10_RS07560, BMY10_RS14175, BMY10_RS13515

Subsystem: Cell wall biosynthesis